FMN biosynthesis in Pseudobdellovibrio exovorus JSS

Class: Cofactor biosynthesis. Proteins placed by automatic annotation (unreviewed entries).

Sub-pathway: FMN from riboflavin (ATP route)
Step 1 of 1: riboflavin kinase (EC 2.7.1.26); FAD synthase (EC 2.7.7.2). Genes: A11Q_927 (M4V7G1)
  riboflavin + ATP = FMN + ADP + H(+) [RHEA:14357]
  FMN + ATP + H(+) = FAD + diphosphate [RHEA:17237]
